Pathway: Nitrogen metabolism - Ligilactobacillus animalis
KEGG pathway lani00910
Organism: Ligilactobacillus animalis (Prokaryotes > Bacteria > Bacilli > Ligilactobacillus)
The steps and any description are KEGG's general ones. This genome's genes are matched to them by orthology.
Only part of this genome's gene assignments is listed here.
Class: Metabolism > Energy metabolism

Reactions
* Ammonia => L-Glutamine. ATP + L-Glutamate + Ammonia <=> ADP + Orthophosphate + L-Glutamine (R00253, EC 6.3.1.2). Catalysed by glutamine synthetase: glnA (FAX13_04450).
